KBase model GCF_001660045.1: Pantothenate and CoA biosynthesis
Organism: Streptomyces parvulus
11 reactions and 13 genes.
The model file names no subsystems; reactions are grouped by the subsystem or pathway that their identifiers have in BiGG, VMH, KEGG or MetaCyc, so a group may be only a fragment of its pathway.

1. CoA:apo-[acyl-carrier-protein] pantetheinephosphotransferase (rxn06023_c0), EC 2.7.8.-, 2.7.8.7
   CoA + apo-ACP ⇌ Adenosine 3-5-bisphosphate + ACP  (cytosol)
   Genes: Spa2297_RS20000 and Spa2297_RS26680

2. ATP:pantothenate 4'-phosphotransferase (rxn12510_c0), EC 2.7.1.33
   ATP + PAN ⇌ ADP + H+ + 4-phosphopantothenate  (cytosol)
   Genes: Spa2297_RS18300 or (coaA [Spa2297_RS19975] and Spa2297_RS30085)

3. (R)-4'-Phosphopantothenate:L-cysteine ligase (rxn09177_c0), EC 6.3.2.5
   CTP + L-Cysteine + 4-phosphopantothenate → PPi + CMP + 2 H+ + (R)-4'-Phosphopantothenoyl-L-cysteine  (cytosol)
   Genes: coaBC [Spa2297_RS05555]

4. N-[(R)-4'-Phosphopantothenoyl]-L-cysteine carboxy-lyase (rxn02341_c0), EC 4.1.1.36
   H+ + (R)-4'-Phosphopantothenoyl-L-cysteine → CO2 + Phosphopantetheine  (cytosol)
   Genes: coaBC [Spa2297_RS05555]

5. ATP:pantetheine-4'-phosphate adenylyltransferase (rxn02175_c0), EC 2.7.7.3
   ATP + Phosphopantetheine ⇌ PPi + Dephospho-CoA  (cytosol)
   Genes: coaD [Spa2297_RS23625]

6. ATP:dephospho-CoA 3'-phosphotransferase (rxn00100_c0), EC 2.7.1.24
   ATP + Dephospho-CoA → ADP + CoA + H+  (cytosol)
   Genes: coaE [Spa2297_RS08095]

7. (R)-4'-Phosphopantothenate:L-cysteine ligase (rxn12512_c0), EC 6.3.2.5, 6.3.2.51
   ATP + L-Cysteine + 4-phosphopantothenate → PPi + AMP + 2 H+ + (R)-4'-Phosphopantothenoyl-L-cysteine  (cytosol)
   Genes: coaBC [Spa2297_RS05555]

8. (R)-Pantoate:NADP+ 2-oxidoreductase (rxn01790_c0), EC 1.1.1.169
   NADP + Pantoate ⇌ NADPH + H+ + 2-Dehydropantoate  (cytosol)
   Genes: ilvC [Spa2297_RS23340] or Spa2297_RS27320

9. 5,10-Methylenetetrahydrofolate:3-methyl-2-oxobutanoate hydroxymethyltransferase (rxn00912_c0), EC 2.1.2.11
   H2O + 3-Methyl-2-oxobutanoate + 5-10-Methylenetetrahydrofolate ⇌ Tetrahydrofolate + 2-Dehydropantoate  (cytosol)
   Genes: panB [Spa2297_RS09410]

10. 2,3-Dihydroxy-3-methylbutanoate:NADP+ oxidoreductase (isomerizing) (rxn02186_c0), EC 1.1.1.86
   NADPH + H+ + ALCTT ⇌ NADP + 2,3-Dihydroxy-isovalerate  (cytosol)
   Genes: ilvC [Spa2297_RS23340]

11. 2,3-Dihydroxy-3-methylbutanoate hydro-lyase (rxn00898_c0), EC 4.2.1.9
   2,3-Dihydroxy-isovalerate → H2O + 3-Methyl-2-oxobutanoate  (cytosol)
   Genes: ilvD [Spa2297_RS18455] and araD [Spa2297_RS07535]

Genes: coaBC, ilvD, araD, coaE, coaD, Spa2297_RS20000, Spa2297_RS26680, Spa2297_RS18300, coaA, Spa2297_RS30085, ilvC, Spa2297_RS27320, panB